Plant polysaccharide degradation in Serratia odorifera DSM 4582
Subsystem of AGORA2 Serratia odorifera DSM 4582, a genome-scale metabolic model of Serratia odorifera DSM 4582, version 2.01. It holds 4 reactions and 1 gene.

reaction | equation | compartment | EC | gene rule | PMID
a-galactosidase (melibiose) | Water + Melibiose -> D-Galactose + D-glucose | cytosol | 3.2.1.22 | HMPREF0758_RS02670 | -
a-galactosidase (stachyose) | Water + Stachyose <-> D-Galactose + Raffinose | cytosol | 3.2.1.22 | HMPREF0758_RS02670 | -
Raffinose galactohydrolase | Water + Raffinose -> D-Galactose + Sucrose | cytosol | 3.2.1.22 | HMPREF0758_RS02670 | -
sucrose hydrolyzing enzyme | Water + Sucrose -> D-Fructose + D-glucose | cytosol | 3.2.1.26 | - | -